# Fatty acid biosynthesis - Pseudoalteromonas maricaloris DSM 15914
KEGG pathway pmaz00061
Organism: Pseudoalteromonas maricaloris DSM 15914 (Prokaryotes > Bacteria > other Gammaproteobacteria > Pseudoalteromonas)
The steps and any description are KEGG's general ones. This genome's genes are matched to them by orthology.
Class: Metabolism > Lipid metabolism

## Fatty acid biosynthesis, elongation (module M00083, complete in this genome)
Step 1: Acetyl-[acyl-carrier protein] + Malonyl-[acyl-carrier protein] => Acetoacetyl-[acp]. Acetyl-[acyl-carrier protein] + Malonyl-[acyl-carrier protein] <=> Acetoacetyl-[acp] + CO2 + Acyl-carrier protein (R04355, EC 2.3.1.179, 2.3.1.41). Catalysed by 3-oxoacyl-[acyl-carrier-protein] synthase I: fabB (R5H13_11440); 3-oxoacyl-[acyl-carrier-protein] synthase II: R5H13_05940, fabF (R5H13_10815).
Step 2: Acetoacetyl-[acp] <=> (3R)-3-Hydroxybutanoyl-[acyl-carrier protein]. (3R)-3-Hydroxybutanoyl-[acyl-carrier protein] + NADP+ <=> Acetoacetyl-[acp] + NADPH + H+ (R04533, EC 1.1.1.100). Catalysed by 3-oxoacyl-[acyl-carrier protein] reductase: R5H13_05920, fabG (R5H13_07835), R5H13_10430, fabG (R5H13_10825), R5H13_13315.
Step 3: (3R)-3-Hydroxybutanoyl-[acyl-carrier protein] <=> But-2-enoyl-[acyl-carrier protein]. (3R)-3-Hydroxybutanoyl-[acyl-carrier protein] <=> But-2-enoyl-[acyl-carrier protein] + H2O (R04428, EC 4.2.1.59). Catalysed by 3-hydroxyacyl-[acyl-carrier protein] dehydratase / trans-2-decenoyl-[acyl-carrier protein] isomerase: fabA (R5H13_09700); 3-hydroxyacyl-[acyl-carrier-protein] dehydratase: fabZ (R5H13_05925), fabZ (R5H13_12080), fabZ (R5H13_13300), R5H13_13335.
Step 4: But-2-enoyl-[acyl-carrier protein] <=> Butyryl-[acp]. Butyryl-[acp] + NAD+ <=> But-2-enoyl-[acyl-carrier protein] + NADH + H+ (R04429, EC 1.3.1.9). Catalysed by enoyl-[acyl-carrier protein] reductase / trans-2-enoyl-CoA reductase (NAD+): R5H13_14355; enoyl-[acyl-carrier protein] reductase II: R5H13_05035.
Step 5: Butyryl-[acp] + Malonyl-[acyl-carrier protein] => 3-Oxohexanoyl-[acp]. Butyryl-[acp] + Malonyl-[acyl-carrier protein] <=> 3-Oxohexanoyl-[acp] + CO2 + Acyl-carrier protein (R04952, EC 2.3.1.179, 2.3.1.41). Catalysed by 3-oxoacyl-[acyl-carrier-protein] synthase I: fabB; 3-oxoacyl-[acyl-carrier-protein] synthase II: R5H13_05940, fabF.
Step 6: 3-Oxohexanoyl-[acp] <=> (3R)-3-Hydroxyhexanoyl-[acyl-carrier protein]. (3R)-3-Hydroxyhexanoyl-[acyl-carrier protein] + NADP+ <=> 3-Oxohexanoyl-[acp] + NADPH + H+ (R04953, EC 1.1.1.100). Catalysed by 3-oxoacyl-[acyl-carrier protein] reductase: R5H13_05920, fabG, R5H13_10430, R5H13_13315.
Step 7: (3R)-3-Hydroxyhexanoyl-[acyl-carrier protein] <=> trans-Hex-2-enoyl-[acp]. (3R)-3-Hydroxyhexanoyl-[acyl-carrier protein] <=> trans-Hex-2-enoyl-[acp] + H2O (R04954, EC 4.2.1.59). Catalysed by 3-hydroxyacyl-[acyl-carrier protein] dehydratase / trans-2-decenoyl-[acyl-carrier protein] isomerase: fabA; 3-hydroxyacyl-[acyl-carrier-protein] dehydratase: fabZ, R5H13_13335.
Step 8: trans-Hex-2-enoyl-[acp] <=> Hexanoyl-[acp]. Hexanoyl-[acp] + NAD+ <=> trans-Hex-2-enoyl-[acp] + NADH + H+ (R04955, EC 1.3.1.9). Catalysed by enoyl-[acyl-carrier protein] reductase / trans-2-enoyl-CoA reductase (NAD+): R5H13_14355; enoyl-[acyl-carrier protein] reductase II: R5H13_05035.
Step 9: Hexanoyl-[acp] + Malonyl-[acyl-carrier protein] => 3-Oxooctanoyl-[acp]. Hexanoyl-[acp] + Malonyl-[acyl-carrier protein] <=> 3-Oxooctanoyl-[acp] + CO2 + Acyl-carrier protein (R04957, EC 2.3.1.179, 2.3.1.41). Catalysed by 3-oxoacyl-[acyl-carrier-protein] synthase I: fabB; 3-oxoacyl-[acyl-carrier-protein] synthase II: R5H13_05940, fabF.
Step 10: 3-Oxooctanoyl-[acp] <=> (3R)-3-Hydroxyoctanoyl-[acyl-carrier protein]. (3R)-3-Hydroxyoctanoyl-[acyl-carrier protein] + NADP+ <=> 3-Oxooctanoyl-[acp] + NADPH + H+ (R04536, EC 1.1.1.100). Catalysed by 3-oxoacyl-[acyl-carrier protein] reductase: R5H13_05920, fabG, R5H13_10430, R5H13_13315.
Step 11: (3R)-3-Hydroxyoctanoyl-[acyl-carrier protein] <=> trans-Oct-2-enoyl-[acp]. (3R)-3-Hydroxyoctanoyl-[acyl-carrier protein] <=> trans-Oct-2-enoyl-[acp] + H2O (R04537, EC 4.2.1.59). Catalysed by 3-hydroxyacyl-[acyl-carrier protein] dehydratase / trans-2-decenoyl-[acyl-carrier protein] isomerase: fabA; 3-hydroxyacyl-[acyl-carrier-protein] dehydratase: fabZ, R5H13_13335.
Step 12: trans-Oct-2-enoyl-[acp] <=> Octanoyl-[acp]. Octanoyl-[acp] + NAD+ <=> trans-Oct-2-enoyl-[acp] + NADH + H+ (R04958, EC 1.3.1.9). Catalysed by enoyl-[acyl-carrier protein] reductase / trans-2-enoyl-CoA reductase (NAD+): R5H13_14355; enoyl-[acyl-carrier protein] reductase II: R5H13_05035.
Step 13: Octanoyl-[acp] + Malonyl-[acyl-carrier protein] => 3-Oxodecanoyl-[acp]. Octanoyl-[acp] + Malonyl-[acyl-carrier protein] <=> 3-Oxodecanoyl-[acp] + CO2 + Acyl-carrier protein (R04960, EC 2.3.1.179, 2.3.1.41). Catalysed by 3-oxoacyl-[acyl-carrier-protein] synthase I: fabB; 3-oxoacyl-[acyl-carrier-protein] synthase II: R5H13_05940, fabF.
Step 14: 3-Oxodecanoyl-[acp] <=> (3R)-3-Hydroxydecanoyl-[acyl-carrier protein]. (3R)-3-Hydroxydecanoyl-[acyl-carrier protein] + NADP+ <=> 3-Oxodecanoyl-[acp] + NADPH (R04534, EC 1.1.1.100). Catalysed by 3-oxoacyl-[acyl-carrier protein] reductase: R5H13_05920, fabG, R5H13_10430, R5H13_13315.
Step 15: (3R)-3-Hydroxydecanoyl-[acyl-carrier protein] <=> trans-Dec-2-enoyl-[acp]. (3R)-3-Hydroxydecanoyl-[acyl-carrier protein] <=> trans-Dec-2-enoyl-[acp] + H2O (R04535, EC 4.2.1.59). Catalysed by 3-hydroxyacyl-[acyl-carrier protein] dehydratase / trans-2-decenoyl-[acyl-carrier protein] isomerase: fabA; 3-hydroxyacyl-[acyl-carrier-protein] dehydratase: fabZ, R5H13_13335.
Step 16: trans-Dec-2-enoyl-[acp] <=> Decanoyl-[acp]. Decanoyl-[acp] + NAD+ <=> trans-Dec-2-enoyl-[acp] + NADH + H+ (R04961, EC 1.3.1.9). Catalysed by enoyl-[acyl-carrier protein] reductase / trans-2-enoyl-CoA reductase (NAD+): R5H13_14355; enoyl-[acyl-carrier protein] reductase II: R5H13_05035.
Step 17: Decanoyl-[acp] + Malonyl-[acyl-carrier protein] => 3-Oxododecanoyl-[acp]. Decanoyl-[acp] + Malonyl-[acyl-carrier protein] <=> 3-Oxododecanoyl-[acp] + CO2 + Acyl-carrier protein (R04963, EC 2.3.1.179, 2.3.1.41). Catalysed by 3-oxoacyl-[acyl-carrier-protein] synthase I: fabB; 3-oxoacyl-[acyl-carrier-protein] synthase II: R5H13_05940, fabF.
Step 18: 3-Oxododecanoyl-[acp] <=> (3R)-3-Hydroxydodecanoyl-[acyl-carrier protein]. (3R)-3-Hydroxydodecanoyl-[acyl-carrier protein] + NADP+ <=> 3-Oxododecanoyl-[acp] + NADPH + H+ (R04964, EC 1.1.1.100). Catalysed by 3-oxoacyl-[acyl-carrier protein] reductase: R5H13_05920, fabG, R5H13_10430, R5H13_13315.
Step 19: (3R)-3-Hydroxydodecanoyl-[acyl-carrier protein] <=> trans-Dodec-2-enoyl-[acp]. (3R)-3-Hydroxydodecanoyl-[acyl-carrier protein] <=> trans-Dodec-2-enoyl-[acp] + H2O (R04965, EC 4.2.1.59). Catalysed by 3-hydroxyacyl-[acyl-carrier protein] dehydratase / trans-2-decenoyl-[acyl-carrier protein] isomerase: fabA; 3-hydroxyacyl-[acyl-carrier-protein] dehydratase: fabZ, R5H13_13335.
Step 20: trans-Dodec-2-enoyl-[acp] <=> Dodecanoyl-[acyl-carrier protein]. Dodecanoyl-[acyl-carrier protein] + NAD+ <=> trans-Dodec-2-enoyl-[acp] + NADH + H+ (R04724, EC 1.3.1.9). Catalysed by enoyl-[acyl-carrier protein] reductase / trans-2-enoyl-CoA reductase (NAD+): R5H13_14355; enoyl-[acyl-carrier protein] reductase II: R5H13_05035.
Step 21: Dodecanoyl-[acyl-carrier protein] + Malonyl-[acyl-carrier protein] => 3-Oxotetradecanoyl-[acp]. Dodecanoyl-[acyl-carrier protein] + Malonyl-[acyl-carrier protein] <=> 3-Oxotetradecanoyl-[acp] + CO2 + Acyl-carrier protein (R04726, EC 2.3.1.179, 2.3.1.41). Catalysed by 3-oxoacyl-[acyl-carrier-protein] synthase I: fabB; 3-oxoacyl-[acyl-carrier-protein] synthase II: R5H13_05940, fabF.
Step 22: 3-Oxotetradecanoyl-[acp] <=> (3R)-3-Hydroxytetradecanoyl-[acyl-carrier protein]. (3R)-3-Hydroxytetradecanoyl-[acyl-carrier protein] + NADP+ <=> 3-Oxotetradecanoyl-[acp] + NADPH + H+ (R04566, EC 1.1.1.100). Catalysed by 3-oxoacyl-[acyl-carrier protein] reductase: R5H13_05920, fabG, R5H13_10430, R5H13_13315.
Step 23: (3R)-3-Hydroxytetradecanoyl-[acyl-carrier protein] <=> trans-Tetradec-2-enoyl-[acp]. (3R)-3-Hydroxytetradecanoyl-[acyl-carrier protein] <=> trans-Tetradec-2-enoyl-[acp] + H2O (R04568, EC 4.2.1.59). Catalysed by 3-hydroxyacyl-[acyl-carrier protein] dehydratase / trans-2-decenoyl-[acyl-carrier protein] isomerase: fabA; 3-hydroxyacyl-[acyl-carrier-protein] dehydratase: fabZ, R5H13_13335.
Step 24: trans-Tetradec-2-enoyl-[acp] <=> Tetradecanoyl-[acp]. Tetradecanoyl-[acp] + NAD+ <=> trans-Tetradec-2-enoyl-[acp] + NADH + H+ (R04966, EC 1.3.1.9). Catalysed by enoyl-[acyl-carrier protein] reductase / trans-2-enoyl-CoA reductase (NAD+): R5H13_14355; enoyl-[acyl-carrier protein] reductase II: R5H13_05035.
Step 25: Tetradecanoyl-[acp] + Malonyl-[acyl-carrier protein] => 3-Oxohexadecanoyl-[acp]. Tetradecanoyl-[acp] + Malonyl-[acyl-carrier protein] <=> 3-Oxohexadecanoyl-[acp] + CO2 + Acyl-carrier protein (R04968, EC 2.3.1.179, 2.3.1.41). Catalysed by 3-oxoacyl-[acyl-carrier-protein] synthase I: fabB; 3-oxoacyl-[acyl-carrier-protein] synthase II: R5H13_05940, fabF.
Step 26: 3-Oxohexadecanoyl-[acp] <=> (3R)-3-Hydroxypalmitoyl-[acyl-carrier protein]. (3R)-3-Hydroxypalmitoyl-[acyl-carrier protein] + NADP+ <=> 3-Oxohexadecanoyl-[acp] + NADPH + H+ (R04543, EC 1.1.1.100). Catalysed by 3-oxoacyl-[acyl-carrier protein] reductase: R5H13_05920, fabG, R5H13_10430, R5H13_13315.
Step 27: (3R)-3-Hydroxypalmitoyl-[acyl-carrier protein] <=> trans-Hexadec-2-enoyl-[acp]. (3R)-3-Hydroxypalmitoyl-[acyl-carrier protein] <=> trans-Hexadec-2-enoyl-[acp] + H2O (R04544, EC 4.2.1.59). Catalysed by 3-hydroxyacyl-[acyl-carrier protein] dehydratase / trans-2-decenoyl-[acyl-carrier protein] isomerase: fabA; 3-hydroxyacyl-[acyl-carrier-protein] dehydratase: fabZ, R5H13_13335.
Step 28: trans-Hexadec-2-enoyl-[acp] <=> Hexadecanoyl-[acp]. Hexadecanoyl-[acp] + NAD+ <=> trans-Hexadec-2-enoyl-[acp] + NADH + H+ (R04969, EC 1.3.1.9). Catalysed by enoyl-[acyl-carrier protein] reductase / trans-2-enoyl-CoA reductase (NAD+): R5H13_14355; enoyl-[acyl-carrier protein] reductase II: R5H13_05035.

## Fatty acid biosynthesis, initiation (module M00082, complete in this genome)
Step 1: Acetyl-CoA <=> Malonyl-CoA. ATP + Acetyl-CoA + HCO3- <=> ADP + Orthophosphate + Malonyl-CoA (R00742, EC 6.4.1.2). Catalysed by acetyl-CoA carboxylase, biotin carboxylase subunit: accC (R5H13_02245); acetyl-CoA carboxylase carboxyl transferase subunit alpha: accA (R5H13_12055); acetyl-CoA carboxylase carboxyl transferase subunit beta: accD (R5H13_06015); acetyl-CoA carboxylase biotin carboxyl carrier protein: accB (R5H13_02250).
Step 2: Malonyl-CoA => Malonyl-[acyl-carrier protein]. Malonyl-CoA + Acyl-carrier protein <=> CoA + Malonyl-[acyl-carrier protein] (R01626, EC 2.3.1.39). Catalysed by [acyl-carrier-protein] S-malonyltransferase: fabD (R5H13_10830).
Step 3: From the substrate of step 1: Acetyl-CoA => Acetyl-[acyl-carrier protein]. Reaction R01624. No gene is listed for this step.
Step 4: Acetyl-[acyl-carrier protein] + Malonyl-[acyl-carrier protein] => Acetoacetyl-[acp]. Reaction R04355 (fabB, R5H13_05940, fabF), as in step 1 of module M00083.
Alternative to steps 3-4: Acetyl-CoA + Malonyl-[acyl-carrier protein] => Acetoacetyl-[acp]. Acetyl-CoA + Malonyl-[acyl-carrier protein] <=> Acetoacetyl-[acp] + CoA + CO2 (R10707, EC 2.3.1.180). Catalysed by 3-oxoacyl-[acyl-carrier-protein] synthase III: R5H13_07800, R5H13_19645; acetoacetyl-[acyl-carrier protein] synthase: R5H13_10890.

## Further reactions
Hexadecanoic acid => Palmitoyl-CoA. ATP + Hexadecanoic acid + CoA <=> AMP + Palmitoyl-CoA + Diphosphate (R01280, EC 6.2.1.3). Catalysed by long-chain-fatty-acid---CoA ligase: R5H13_06435, fadD (R5H13_21105), R5H13_22690.
Acyl-[acyl-carrier protein] + Malonyl-[acyl-carrier protein] => 3-Oxoacyl-[acyl-carrier protein]. Acyl-[acyl-carrier protein] + Malonyl-[acyl-carrier protein] <=> 3-Oxoacyl-[acyl-carrier protein] + CO2 + Acyl-carrier protein (R02768, EC 2.3.1.179, 2.3.1.41). Catalysed by 3-oxoacyl-[acyl-carrier-protein] synthase I: fabB; 3-oxoacyl-[acyl-carrier-protein] synthase II: R5H13_05940, fabF.
3-Oxoacyl-[acyl-carrier protein] <=> (3R)-3-Hydroxyacyl-[acyl-carrier protein]. (3R)-3-Hydroxyacyl-[acyl-carrier protein] + NADP+ <=> 3-Oxoacyl-[acyl-carrier protein] + NADPH + H+ (R02767, EC 1.1.1.100). Catalysed by 3-oxoacyl-[acyl-carrier protein] reductase: R5H13_05920, fabG, R5H13_10430, R5H13_13315.
(3R)-3-Hydroxyacyl-[acyl-carrier protein] <=> trans-2,3-Dehydroacyl-[acyl-carrier protein]. (3R)-3-Hydroxyacyl-[acyl-carrier protein] <=> trans-2,3-Dehydroacyl-[acyl-carrier protein] + H2O (R10208, EC 4.2.1.59). Catalysed by 3-hydroxyacyl-[acyl-carrier protein] dehydratase / trans-2-decenoyl-[acyl-carrier protein] isomerase: fabA; 3-hydroxyacyl-[acyl-carrier-protein] dehydratase: fabZ, R5H13_13335.
trans-2,3-Dehydroacyl-[acyl-carrier protein] <=> Acyl-[acyl-carrier protein]. Acyl-[acyl-carrier protein] + NAD+ <=> trans-2,3-Dehydroacyl-[acyl-carrier protein] + NADH + H+ (R01403, EC 1.3.1.9). Catalysed by enoyl-[acyl-carrier protein] reductase / trans-2-enoyl-CoA reductase (NAD+): R5H13_14355; enoyl-[acyl-carrier protein] reductase II: R5H13_05035.
Hexadecanoyl-[acp] + Malonyl-[acyl-carrier protein] => 3-Oxostearoyl-[acp]. Hexadecanoyl-[acp] + Malonyl-[acyl-carrier protein] <=> 3-Oxostearoyl-[acp] + Acyl-carrier protein + CO2 (R07762, EC 2.3.1.179, 2.3.1.41). Catalysed by 3-oxoacyl-[acyl-carrier-protein] synthase I: fabB; 3-oxoacyl-[acyl-carrier-protein] synthase II: R5H13_05940, fabF.
3-Oxostearoyl-[acp] <=> (3R)-3-Hydroxyoctadecanoyl-[acyl-carrier protein]. 3-Oxostearoyl-[acp] + NADPH + H+ <=> (3R)-3-Hydroxyoctadecanoyl-[acyl-carrier protein] + NADP+ (R07763, EC 1.1.1.100). Catalysed by 3-oxoacyl-[acyl-carrier protein] reductase: R5H13_05920, fabG, R5H13_10430, R5H13_13315.
(3R)-3-Hydroxyoctadecanoyl-[acyl-carrier protein] <=> (2E)-Octadecenoyl-[acp]. (3R)-3-Hydroxyoctadecanoyl-[acyl-carrier protein] <=> (2E)-Octadecenoyl-[acp] + H2O (R07764, EC 2.3.1.-, 4.2.1.-). Catalysed by 3-hydroxyacyl-[acyl-carrier-protein] dehydratase: fabZ, R5H13_13335.
(2E)-Octadecenoyl-[acp] <=> Octadecanoyl-[acyl-carrier protein]. (2E)-Octadecenoyl-[acp] + NADH + H+ <=> Octadecanoyl-[acyl-carrier protein] + NAD+ (R07765, EC 1.3.1.9). Catalysed by enoyl-[acyl-carrier protein] reductase II: R5H13_05035.
trans-Dec-2-enoyl-[acp] <=> cis-Dec-3-enoyl-[acp] (R07639, EC 5.3.3.14). Catalysed by 3-hydroxyacyl-[acyl-carrier protein] dehydratase / trans-2-decenoyl-[acyl-carrier protein] isomerase: fabA.
Long-chain fatty acid => Long-chain acyl-CoA. ATP + Long-chain fatty acid + CoA <=> AMP + Diphosphate + Long-chain acyl-CoA (R00390, EC 6.2.1.3). Catalysed by long-chain-fatty-acid---CoA ligase: R5H13_06435, fadD, R5H13_22690.

## Other genes on the map
R5H13_05950: phosphopantetheine-binding protein [K02078]
R5H13_07805: acyl carrier protein [K02078]
acpP (R5H13_10820): acyl carrier protein [K02078]

## Modules complete in this genome
beta-Oxidation, acyl-CoA synthesis (M00086)
Fatty acid biosynthesis, initiation (M00082)
Fatty acid biosynthesis, elongation (M00083)
